# Sulfur metabolism - Limnohabitans sp. 63ED37-2
KEGG pathway lih00920
Organism: Limnohabitans sp. 63ED37-2 (Prokaryotes > Bacteria > Betaproteobacteria > Limnohabitans)
Derived from the reference map by orthology, which does not show that the pathway is active here.
Class: Metabolism > Energy metabolism

## Cysteine biosynthesis, serine => cysteine (module M00021, complete in this genome)
1) L-Serine => O-Acetyl-L-serine. L-Serine + Acetyl-CoA <=> O-Acetyl-L-serine + CoA (R00586, EC 2.3.1.30). Catalysed by serine O-acetyltransferase: cysE (L63ED372_02145).
2) O-Acetyl-L-serine + Hydrogen sulfide => L-Cysteine. O-Acetyl-L-serine + Hydrogen sulfide <=> L-Cysteine + Acetate (R00897, EC 2.5.1.47). Catalysed by cysteine synthase: cysK (L63ED372_02336).

## Dimethylsulfoniopropionate (DMSP) degradation, demethylation pathway, DMSP => methanethiol (module M00990, partly present)
1) S,S-Dimethyl-beta-propiothetin => 3-(Methylthio)propanoate. Reaction R10333. No gene is listed for this step.
2) 3-(Methylthio)propanoate => 3-(Methylthio)propanoyl-CoA. ATP + 3-(Methylthio)propanoate + CoA <=> AMP + Diphosphate + 3-(Methylthio)propanoyl-CoA (R10820, EC 6.2.1.44). Catalysed by 3-(methylthio)propionyl---CoA ligase: L63ED372_01396, L63ED372_02143, L63ED372_02305.
3) 3-(Methylthio)propanoyl-CoA => 3-(Methylthio)acryloyl-CoA. 3-(Methylthio)propanoyl-CoA + Acceptor <=> 3-(Methylthio)acryloyl-CoA + Reduced acceptor (R11130, EC 1.3.99.41). Catalysed by 3-(methylsulfanyl)propanoyl-CoA dehydrogenase: mmgC_1 (L63ED372_00319), acrC (L63ED372_00966).
4) 3-(Methylthio)acryloyl-CoA => Methanethiol + Acetaldehyde. 3-(Methylthio)acryloyl-CoA + 2 H2O <=> Acetaldehyde + Methanethiol + CoA + CO2 (R10936, EC 4.2.1.155). Catalysed by (methylthio)acryloyl-CoA hydratase: paaF_3 (L63ED372_00989).

## Further reactions
- Sulfate <=> Adenylyl sulfate. ATP + Sulfate <=> Diphosphate + Adenylyl sulfate (R00529, EC 2.7.7.4). Catalysed by sulfate adenylyltransferase subunit 1: cysN (L63ED372_01723); sulfate adenylyltransferase subunit 2: cysD (L63ED372_01722).
- 3'-Phosphoadenylyl sulfate => Sulfite. Thioredoxin + 3'-Phosphoadenylyl sulfate <=> Thioredoxin disulfide + Sulfite + Adenosine 3',5'-bisphosphate (R02021, EC 1.8.4.8). Catalysed by phosphoadenosine phosphosulfate reductase: cysH (L63ED372_01721).
- Sulfite <=> Hydrogen sulfide. Hydrogen sulfide + 3 NADP+ + 3 H2O <=> Sulfite + 3 NADPH + 3 H+ (R00858, EC 1.8.1.2). Catalysed by sulfite reductase (NADPH) hemoprotein beta-component: sir (L63ED372_01719).
- Thiosulfate => Sulfate. Thiosulfate + 5 H2O + 8 Ferricytochrome c <=> 2 Sulfate + 8 Ferrocytochrome c + 10 H+ (R10151). Catalysed by L-cysteine S-thiosulfotransferase: soxA (L63ED372_00549); L-cysteine S-thiosulfotransferase: L63ED372_00550; S-sulfosulfanyl-L-cysteine sulfohydrolase: yfkN_1 (L63ED372_00551); sulfane dehydrogenase subunit SoxC: L63ED372_00545; sulfur-oxidizing protein SoxY: L63ED372_00547; sulfur-oxidizing protein SoxZ: L63ED372_00548; S-disulfanyl-L-cysteine oxidoreductase SoxD: L63ED372_00546.
- Hydrogen sulfide => Sulfur. Hydrogen sulfide + 2 Ferricytochrome c <=> Sulfur + 2 Ferrocytochrome c + 2 H+ (R09499, EC 1.8.2.3). Catalysed by sulfide dehydrogenase [flavocytochrome c] flavoprotein chain: fccB (L63ED372_00495); cytochrome subunit of sulfide dehydrogenase: fccA (L63ED372_00494).
- Sulfite => Sulfate. Sulfite + Oxygen + H2O <=> Sulfate + Hydrogen peroxide (R00533, EC 1.8.3.1). Catalysed by sulfite oxidase: L63ED372_01941.
- O-Succinyl-L-homoserine + Hydrogen sulfide => Succinate + L-Homocysteine. O-Succinyl-L-homoserine + Hydrogen sulfide <=> L-Homocysteine + Succinate (R01288, EC 2.5.1.-). Catalysed by O-succinylhomoserine sulfhydrylase: metZ (L63ED372_00765).
- Hydrogen sulfide => Polysulfide. n Hydrogen sulfide + n Quinone <=> Polysulfide + n Hydroquinone (R10152, EC 1.8.5.4). Catalysed by sulfide:quinone oxidoreductase: L63ED372_00502.
- Thiosulfate => Sulfite. Thiosulfate + Cyanide ion <=> Sulfite + Thiocyanate (R01931, EC 2.8.1.1). Catalysed by thiosulfate/3-mercaptopyruvate sulfurtransferase: sseA (L63ED372_00717), rhdA (L63ED372_02879).
- L-Homoserine => O-Succinyl-L-homoserine. Succinyl-CoA + L-Homoserine <=> CoA + O-Succinyl-L-homoserine (R01777, EC 2.3.1.46). Catalysed by homoserine O-acetyltransferase/O-succinyltransferase: metX (L63ED372_02679).

## Other genes on the map
- sbp_1 (L63ED372_02723): Sulfate-binding protein precursor [K02048]
- sbp_2 (L63ED372_02724): Sulfate-binding protein precursor [K23163]
- cysT (L63ED372_02722): Sulfate transport system permease protein CysT [K02046]
- cysW_4 (L63ED372_02721): Sulfate transport system permease protein CysW [K02047]
- cysA_3 (L63ED372_02720): Sulfate/thiosulfate import ATP-binding protein CysA [K02045; EC 7.3.2.3]

## Modules complete in this genome
- Cysteine biosynthesis, serine => cysteine (M00021)
- Sulfur oxidation, SOX system, thiosulfate => sulfate (M00595)
- Sulfide oxidation, sulfide => sulfur (M00985)
